L-serine biosynthesis in Natronococcus occultus SP4

Class: Amino-acid biosynthesis. Proteins placed by automatic annotation (unreviewed entries).

Sub-pathway: L-serine from 3-phospho-D-glycerate
Step 1 of 3: phosphoglycerate dehydrogenase (EC 1.1.1.95). Genes: Natoc_3938 (L0K3N5)
  (2R)-3-phosphoglycerate + NAD(+) = 3-phosphooxypyruvate + NADH + H(+) [RHEA:12641]

Not placed at a step:
Other members. Genes: Natoc_3942 (L0K507)
